Organism: Roseicitreum antarcticum ZS2-28, genome GCF_014681765.1 (Alphaproteobacteria); 7 of 9 orthologous groups of one pathway present.

- SecA, Preprotein translocase subunit SecA (COG0653): H9529_RS10440 (WP_092890404.1, 896 aa)
- SecB, Preprotein translocase subunit SecB (COG1952): H9529_RS11530 (WP_092884402.1, 171 aa)
- SecE, Preprotein translocase subunit SecE (COG0690): H9529_RS13285 (WP_092892392.1, 65 aa)
- SecY, Preprotein translocase subunit SecY (COG0201): H9529_RS13460 (WP_092885046.1, 456 aa)
- Srp, Signal recognition particle GTPase Srp/Ffh (COG0541): H9529_RS12885 (WP_092884873.1, 494 aa)
- FtsY, Signal recognition particle GTPase FtsY (COG0552): H9529_RS03820 (WP_092889660.1, 421 aa)
- YidC, Membrane protein insertase Oxa1/YidC/SpoIIIJ (COG0706): H9529_RS08125 (WP_092887308.1, 597 aa)
Not found in this genome: SecG (COG1314), Oxa1 (COG1422)

Pathway or system: Sec pathway.
